Propanoate metabolism - Sporosarcina thermotolerans
KEGG pathway stho00640
Organism: Sporosarcina thermotolerans (Prokaryotes > Bacteria > Bacilli > Sporosarcina)
The steps and any description are KEGG's general ones. This genome's genes are matched to them by orthology.
Class: Metabolism > Carbohydrate metabolism

Propanoyl-CoA metabolism, propanoyl-CoA => succinyl-CoA (module M00741, partly present)
1. Propanoyl-CoA => (S)-Methylmalonyl-CoA. Reaction R01859. No gene is listed for this step.
2. (S)-Methylmalonyl-CoA <=> (R)-Methylmalonyl-CoA. (R)-Methylmalonyl-CoA <=> (S)-Methylmalonyl-CoA (R02765, EC 5.1.99.1). Catalysed by methylmalonyl-CoA/ethylmalonyl-CoA epimerase: mce (QNH10_14825).
3. (R)-Methylmalonyl-CoA <=> Succinyl-CoA (R00833, EC 5.4.99.2). Catalysed by methylmalonyl-CoA mutase: QNH10_14860.

Further reactions
- Propanoyl-CoA <=> Propionyladenylate. Propionyladenylate + CoA <=> AMP + Propanoyl-CoA (R00926, EC 6.2.1.1). Catalysed by acetyl-CoA synthetase: QNH10_16725, acsA (QNH10_16830).
- Propionyladenylate <=> Propanoate. ATP + Propanoate <=> Diphosphate + Propionyladenylate (R01354, EC 6.2.1.1). Catalysed by acetyl-CoA synthetase: QNH10_16725, acsA.
- Thiamin diphosphate + 2-Oxobutanoate => 2-(alpha-Hydroxypropyl)thiamine diphosphate. 2-Oxobutanoate + Thiamin diphosphate <=> 2-(alpha-Hydroxypropyl)thiamine diphosphate + CO2 (R10996, EC 1.2.4.4). Catalysed by 2-oxoisovalerate dehydrogenase E1 component subunit beta: QNH10_14870, QNH10_13690.
- 2-(alpha-Hydroxypropyl)thiamine diphosphate + Enzyme N6-(lipoyl)lysine <=> Enzyme N6-(S-propyldihydrolipoyl)lysine + Thiamin diphosphate (R10997, EC 1.2.4.4). Catalysed by 2-oxoisovalerate dehydrogenase E1 component subunit beta: QNH10_14870, QNH10_13690.
- Enzyme N6-(S-propyldihydrolipoyl)lysine => Enzyme N6-(dihydrolipoyl)lysine + Propanoyl-CoA. Propanoyl-CoA + Enzyme N6-(dihydrolipoyl)lysine <=> CoA + Enzyme N6-(S-propyldihydrolipoyl)lysine (R10998, EC 2.3.1.168). Catalysed by 2-oxoisovalerate dehydrogenase E2 component (dihydrolipoyl transacylase): QNH10_13685.
- Enzyme N6-(dihydrolipoyl)lysine => Enzyme N6-(lipoyl)lysine. Enzyme N6-(dihydrolipoyl)lysine + NAD+ <=> Enzyme N6-(lipoyl)lysine + NADH + H+ (R07618, EC 1.8.1.4). Catalysed by dihydrolipoyl dehydrogenase: QNH10_13675, lpdA (QNH10_14880).
- Acetyl-CoA => Malonyl-CoA. ATP + Acetyl-CoA + HCO3- <=> ADP + Orthophosphate + Malonyl-CoA (R00742, EC 6.4.1.2). Catalysed by acetyl-CoA carboxylase, biotin carboxylase subunit: accC (QNH10_14980); acetyl-CoA carboxylase carboxyl transferase subunit alpha: QNH10_16625; acetyl-CoA carboxylase carboxyl transferase subunit beta: accD (QNH10_16630); acetyl-CoA carboxylase biotin carboxyl carrier protein: QNH10_11285, accB (QNH10_14985).
- Succinate <=> Succinyl-CoA. ATP + Succinate + CoA <=> ADP + Orthophosphate + Succinyl-CoA (R00405, EC 6.2.1.5). Catalysed by succinyl-CoA synthetase alpha subunit: sucD (QNH10_11740).
- Glycerone phosphate => Methylglyoxal. Glycerone phosphate <=> Methylglyoxal + Orthophosphate (R01016, EC 4.2.3.3). Catalysed by methylglyoxal synthase: mgsA (QNH10_07795).
- Propanal => Propane-1-ol. Propane-1-ol + NAD+ <=> Propanal + NADH + H+ (R02377, EC 1.1.1.202). Catalysed by 1,3-propanediol dehydrogenase: QNH10_09215.

Compounds on the reference map, across all species
Acetyl-CoA; Succinate; Thiamin diphosphate; Malonyl-CoA; Succinyl-CoA; beta-Alanine; Propanoyl-CoA; 2-Oxobutanoate; Glycerone phosphate; Propanoate; (S)-Lactate; 3-Oxopropanoate; (S)-Lactaldehyde; Propanal; Acrylic acid; Methylglyoxal; Propane-1,2-diol; (S)-Methylmalonyl-CoA; Propynoate; Lactoyl-CoA; Propenoyl-CoA; 3-Hydroxypropanoate; (R)-Methylmalonyl-CoA; Methylmalonate; 2-Methylcitrate; beta-Alanyl-CoA; Propanoyl phosphate; (Z)-But-2-ene-1,2,3-tricarboxylate; (2S,3R)-3-Hydroxybutane-1,2,3-tricarboxylate; Hydroxyacetone; 3-Hydroxypropionyl-CoA; Propane-1-ol; Propionyladenylate; 2-Hydroxybutanoic acid; 3-Oxopropionyl-CoA; (S)-Methylmalonate semialdehyde; Enzyme N6-(lipoyl)lysine; Enzyme N6-(dihydrolipoyl)lysine; 2-(alpha-Hydroxypropyl)thiamine diphosphate; Enzyme N6-(S-propyldihydrolipoyl)lysine; 2-Methyl-trans-aconitate

Related pathways
- Glycolysis / Gluconeogenesis; Citrate cycle (TCA cycle); Glycine, serine and threonine metabolism; Cysteine and methionine metabolism; Valine, leucine and isoleucine degradation; beta-Alanine metabolism; Pyruvate metabolism; C5-Branched dibasic acid metabolism; Pantothenate and CoA biosynthesis
